Folate biosynthesis - Companilactobacillus ginsenosidimutans
KEGG pathway lgn00790
Organism: Companilactobacillus ginsenosidimutans (Prokaryotes > Bacteria > Bacilli > Companilactobacillus)
The steps and any description are KEGG's general ones. This genome's genes are matched to them by orthology.
Class: Metabolism > Metabolism of cofactors and vitamins

[Molybdenum cofactor biosynthesis, GTP => molybdenum cofactor (module M00880, complete in this genome)]
1) GTP => (8S)-3',8-Cyclo-7,8-dihydroguanosine 5'-triphosphate. GTP + S-Adenosyl-L-methionine + Reduced acceptor <=> (8S)-3',8-Cyclo-7,8-dihydroguanosine 5'-triphosphate + 5'-Deoxyadenosine + L-Methionine + Acceptor (R09394, EC 4.1.99.22). Catalysed by GTP 3',8-cyclase: ABM34_05845.
2) (8S)-3',8-Cyclo-7,8-dihydroguanosine 5'-triphosphate => Precursor Z. (8S)-3',8-Cyclo-7,8-dihydroguanosine 5'-triphosphate + H2O <=> Precursor Z + Diphosphate (R11372, EC 4.6.1.17). Catalysed by cyclic pyranopterin monophosphate synthase: ABM34_05835.
3) Precursor Z => Molybdopterin. Precursor Z + 2 Thiocarboxy-[sulfur-carrier protein] <=> Molybdopterin + 2 Sulfur-carrier protein (R09395, EC 2.8.1.12). Catalysed by molybdopterin synthase catalytic subunit: ABM34_10060.
4) Molybdopterin => Adenylated molybdopterin. ATP + Molybdopterin <=> Diphosphate + Adenylated molybdopterin (R09726, EC 2.7.7.75). Catalysed by molybdopterin adenylyltransferase: ABM34_10015.
5) Adenylated molybdopterin => Molybdoenzyme molybdenum cofactor. Adenylated molybdopterin + Molybdate <=> Molybdoenzyme molybdenum cofactor + AMP + H2O (R09735, EC 2.10.1.1). Catalysed by molybdopterin molybdotransferase: ABM34_10010.

[Tetrahydrofolate biosynthesis, mediated by ribA and trpF, GTP => THF (module M00840, partly present)]
1) GTP => 2,5-Diamino-6-(5-phospho-D-ribosylamino)pyrimidin-4(3H)-one. GTP + 4 H2O <=> Formate + 2,5-Diamino-6-(5-phospho-D-ribosylamino)pyrimidin-4(3H)-one + 2 Orthophosphate (R00425, EC 3.5.4.25). Catalysed by 3,4-dihydroxy 2-butanone 4-phosphate synthase / GTP cyclohydrolase II: ABM34_10190.
2) 2,5-Diamino-6-(5-phospho-D-ribosylamino)pyrimidin-4(3H)-one => Dihydroneopterin phosphate. Reaction R11072. No gene is listed for this step.
3) Dihydroneopterin phosphate => 7,8-Dihydroneopterin. Reaction R04621. No gene is listed for this step.
4) 7,8-Dihydroneopterin => 6-(Hydroxymethyl)-7,8-dihydropterin. 7,8-Dihydroneopterin <=> Glycolaldehyde + 6-(Hydroxymethyl)-7,8-dihydropterin (R03504, EC 4.1.2.25). Catalysed by 7,8-dihydroneopterin aldolase/epimerase/oxygenase: ABM34_08305.
5) 6-(Hydroxymethyl)-7,8-dihydropterin => 6-Hydroxymethyl-7,8-dihydropterin diphosphate. ATP + 6-(Hydroxymethyl)-7,8-dihydropterin <=> AMP + 6-Hydroxymethyl-7,8-dihydropterin diphosphate (R03503, EC 2.7.6.3). Catalysed by 2-amino-4-hydroxy-6-hydroxymethyldihydropteridine diphosphokinase: ABM34_08300.
6) From the product of step 4: 6-(Hydroxymethyl)-7,8-dihydropterin => Dihydropteroate. 6-(Hydroxymethyl)-7,8-dihydropterin + 4-Aminobenzoate <=> Dihydropteroate + H2O (R03066, EC 2.5.1.15). Catalysed by dihydropteroate synthase: ABM34_08280.
7) From the product of step 5: 6-Hydroxymethyl-7,8-dihydropterin diphosphate => Dihydropteroate. 6-Hydroxymethyl-7,8-dihydropterin diphosphate + 4-Aminobenzoate <=> Diphosphate + Dihydropteroate (R03067, EC 2.5.1.15). Catalysed by dihydropteroate synthase: ABM34_08280.
8) Dihydropteroate => Dihydrofolate. ATP + Dihydropteroate + L-Glutamate <=> ADP + Orthophosphate + Dihydrofolate (R02237, EC 6.3.2.12, 6.3.2.17). Catalysed by dihydrofolate synthase / folylpolyglutamate synthase: ABM34_08290, ABM34_01765.
9) Dihydrofolate <=> Tetrahydrofolate. Tetrahydrofolate + NAD+ <=> Dihydrofolate + NADH + H+ (R00936, EC 1.5.1.3). Catalysed by dihydrofolate reductase: ABM34_02505. Alternatively: Tetrahydrofolate + NADP+ <=> Dihydrofolate + NADPH + H+ (R00939, EC 1.5.1.3). Catalysed by dihydrofolate reductase: ABM34_02505.

[Further reactions]
- 7,8-Dihydroneopterin => 7,8-Dihydroxanthopterin. 7,8-Dihydroneopterin + Oxygen <=> 7,8-Dihydroxanthopterin + Formate + Glycolaldehyde (R11037, EC 1.13.11.81). Catalysed by 7,8-dihydroneopterin aldolase/epimerase/oxygenase: ABM34_08305.
- 7,8-Dihydroneopterin <=> 7,8-Dihydromonapterin (R11073, EC 5.1.99.8). Catalysed by 7,8-dihydroneopterin aldolase/epimerase/oxygenase: ABM34_08305.
- Dihydrofolate <=> Folate. Dihydrofolate + NAD+ <=> Folate + NADH + H+ (R02235, EC 1.5.1.3). Catalysed by dihydrofolate reductase: ABM34_02505.
- Folate => Tetrahydrofolate. Tetrahydrofolate + 2 NAD+ <=> Folate + 2 NADH + 2 H+ (R00937, EC 1.5.1.3). Catalysed by dihydrofolate reductase: ABM34_02505.
- Tetrahydrofolate <=> THF-L-glutamate. ATP + Tetrahydrofolate + L-Glutamate <=> ADP + Orthophosphate + THF-L-glutamate (R00942, EC 6.3.2.17). Catalysed by dihydrofolate synthase / folylpolyglutamate synthase: ABM34_08290, ABM34_01765.
- Folate => Tetrahydrofolate. Tetrahydrofolate + 2 NADP+ <=> Folate + 2 NADPH + 2 H+ (R00940, EC 1.5.1.3). Catalysed by dihydrofolate reductase: ABM34_02505.
- Dihydrofolate <=> Folate. Dihydrofolate + NADP+ <=> Folate + NADPH + H+ (R02236, EC 1.5.1.3). Catalysed by dihydrofolate reductase: ABM34_02505.
- 7,8-Dihydrobiopterin => Tetrahydrobiopterin. Tetrahydrobiopterin + NADP+ <=> 7,8-Dihydrobiopterin + NADPH + H+ (R11765, EC 1.5.1.3). Catalysed by dihydrofolate reductase: ABM34_02505.
- Molybdoenzyme molybdenum cofactor => Guanylyl molybdenum cofactor. Molybdoenzyme molybdenum cofactor + GTP <=> Guanylyl molybdenum cofactor + Diphosphate (R11581, EC 2.7.7.77). Catalysed by molybdenum cofactor guanylyltransferase: ABM34_10000.
- THF-polyglutamate <=> THF-polyglutamate. ATP + THF-polyglutamate(n) + L-Glutamate <=> ADP + Orthophosphate + THF-polyglutamate(n+1) (R04241, EC 6.3.2.17). Catalysed by dihydrofolate synthase / folylpolyglutamate synthase: ABM34_08290, ABM34_01765.

[Modules complete in this genome]
- Molybdenum cofactor biosynthesis, GTP => molybdenum cofactor (M00880)
